Glycosaminoglycan degradation - Kwoniella mangroviensis
KEGG pathway kmg00531
Organism: Kwoniella mangroviensis (Eukaryotes > Fungi > Basidiomycetes > Tremellomycetes)
Derived from the reference map by orthology, which does not show that the pathway is active here.
Class: Metabolism > Glycan biosynthesis and metabolism

## Reactions
  (GlcA)2 (GlcNAc)1 (S)1 => (GlcA)1 (GlcNAc)1 (S)1. G13040 + H2O <=> G09660 + D-Glucuronate (R07818, EC 3.2.1.31). Catalysed by beta-glucuronidase: I203_101813 (30167193).
  (GlcA)2 (GlcNAc)2 => (GlcA)1 (GlcNAc)2. G00526 + H2O <=> G00711 + D-Glucuronate (R10830, EC 3.2.1.31). Catalysed by beta-glucuronidase: I203_101813.
